ANGPTL7
Organism: Gallus gallus

Receptors in cell-cell communication lists:
IGSF1: listed by ConnectomeDB2025; inferred from the human pair; PMID 22660330